One subsystem of 16bestgem Desmarestia herbacea MALE, a genome-scale metabolic model of Desmarestia herbacea: 4 reactions and 10 genes.

1. 2-aceto-2-hydroxy-butyrate synthase
   H+ + pyruvate + 2-oxobutanoate -> (S)-2-aceto-2-hydroxybutanoate + CO2  (cytosol)
   Genes: (D_herbacea_M_contig982_16200_1) or (D_herbacea_M_contig1445_2624_1) or (D_herbacea_M_contig41_10448_1) or (D_herbacea_M_contig6_13242_1)

2. L-Isoleucine:2-oxoglutarate aminotransferase
   L-isoleucine + 2-oxoglutarate <-> (3S)-3-methyl-2-oxopentanoate + L-glutamate  (cytosol)
   Genes: (D_herbacea_M_contig23_6197_1) or (D_herbacea_M_contig328_8784_1) or (D_herbacea_M_contig35_9173_1)

3. 2,3-Dihydroxy-3-methylvalerate dehydratase
   (R)-2,3-dihydroxy-3-methylpentanoate -> (3S)-3-methyl-2-oxopentanoate + H2O  (cytosol)
   Genes: D_herbacea_M_contig50_11942_1

4. (R)-2-Methylmalate hydro-lyase
   (R)-citramalate <-> citraconate + H2O  (cytosol)
   Genes: (D_herbacea_M_contig23_6141_1) or (D_herbacea_M_contig102_475_1)

Subsystem: L-isoleucine biosynthesis II